Organism: Acidaminococcus fermentans DSM 20731. Proteins placed by automatic annotation (unreviewed entries).

Sub-pathway: D-glycero-alpha-D-manno-heptose 7-phosphate and D-glycero-beta-D-manno-heptose 7-phosphate from sedoheptulose 7-phosphate
Step 1 of 1: D-sedoheptulose-7-phosphate isomerase (EC 5.3.1.28). Genes: gmhA (Acfer_1655, D2RLR0)
  2 D-sedoheptulose 7-phosphate = D-glycero-alpha-D-manno-heptose 7-phosphate + D-glycero-beta-D-manno-heptose 7-phosphate [RHEA:27489]

Pathway: D-glycero-D-manno-heptose 7-phosphate biosynthesis (carbohydrate biosynthesis) in Acidaminococcus fermentans DSM 20731.
